Pathway: Valine, leucine and isoleucine biosynthesis - Pseudogemmobacter blasticus
KEGG pathway rbl00290
Organism: Pseudogemmobacter blasticus (Prokaryotes > Bacteria > Alphaproteobacteria > Pseudogemmobacter)
Genes are placed on KEGG's reference pathway by orthology. The organism may not use every step.
Class: Metabolism > Amino acid metabolism

Valine/isoleucine biosynthesis, pyruvate => valine / 2-oxobutanoate => isoleucine (module M00019, complete in this genome):
Step 1: Pyruvate => (S)-2-Acetolactate. (S)-2-Acetolactate + CO2 <=> 2 Pyruvate (R00226, EC 2.2.1.6). Catalysed by acetolactate synthase I/II/III large subunit: B6K69_00290, B6K69_07065; acetolactate synthase I/III small subunit: B6K69_00285.
Step 2: (S)-2-Acetolactate <=> 3-Hydroxy-3-methyl-2-oxobutanoic acid (R05071, EC 1.1.1.86). Catalysed by ketol-acid reductoisomerase: B6K69_16780.
Step 3: 3-Hydroxy-3-methyl-2-oxobutanoic acid <=> (R)-2,3-Dihydroxy-3-methylbutanoate. (R)-2,3-Dihydroxy-3-methylbutanoate + NADP+ <=> 3-Hydroxy-3-methyl-2-oxobutanoic acid + NADPH + H+ (R04440, EC 1.1.1.86). Catalysed by ketol-acid reductoisomerase: B6K69_16780.
- Alternative to steps 2-3: (S)-2-Acetolactate => (R)-2,3-Dihydroxy-3-methylbutanoate. (R)-2,3-Dihydroxy-3-methylbutanoate + NADP+ <=> (S)-2-Acetolactate + NADPH + H+ (R04439, EC 1.1.1.86). Catalysed by ketol-acid reductoisomerase: B6K69_16780.
Step 4: (R)-2,3-Dihydroxy-3-methylbutanoate => 3-Methyl-2-oxobutanoic acid. (R)-2,3-Dihydroxy-3-methylbutanoate <=> 3-Methyl-2-oxobutanoic acid + H2O (R04441, EC 4.2.1.9). Catalysed by dihydroxy-acid dehydratase: B6K69_08660.
Step 5: 3-Methyl-2-oxobutanoic acid => L-Valine. L-Valine + 2-Oxoglutarate <=> 3-Methyl-2-oxobutanoic acid + L-Glutamate (R01214, EC 2.6.1.42). Catalysed by branched-chain amino acid aminotransferase: B6K69_11880.
Step 6: New starting compound: 2-Oxobutanoate => (S)-2-Aceto-2-hydroxybutanoate. Pyruvate + 2-Oxobutanoate <=> (S)-2-Aceto-2-hydroxybutanoate + CO2 (R08648, EC 2.2.1.6). Catalysed by acetolactate synthase I/II/III large subunit: B6K69_00290, B6K69_07065; acetolactate synthase I/III small subunit: B6K69_00285.
Step 7: (S)-2-Aceto-2-hydroxybutanoate <=> (R)-3-Hydroxy-3-methyl-2-oxopentanoate (R05069, EC 1.1.1.86). Catalysed by ketol-acid reductoisomerase: B6K69_16780.
Step 8: (R)-3-Hydroxy-3-methyl-2-oxopentanoate <=> (R)-2,3-Dihydroxy-3-methylpentanoate. (R)-2,3-Dihydroxy-3-methylpentanoate + NADP+ <=> (R)-3-Hydroxy-3-methyl-2-oxopentanoate + NADPH + H+ (R05068, EC 1.1.1.86). Catalysed by ketol-acid reductoisomerase: B6K69_16780.
Step 9: (R)-2,3-Dihydroxy-3-methylpentanoate => (S)-3-Methyl-2-oxopentanoic acid. (R)-2,3-Dihydroxy-3-methylpentanoate <=> (S)-3-Methyl-2-oxopentanoic acid + H2O (R05070, EC 4.2.1.9). Catalysed by dihydroxy-acid dehydratase: B6K69_08660.
Step 10: (S)-3-Methyl-2-oxopentanoic acid => L-Isoleucine. L-Isoleucine + 2-Oxoglutarate <=> (S)-3-Methyl-2-oxopentanoic acid + L-Glutamate (R02199, EC 2.6.1.42). Catalysed by branched-chain amino acid aminotransferase: B6K69_11880.

Leucine biosynthesis, 2-oxoisovalerate => 2-oxoisocaproate (module M00432, complete in this genome):
Step 1: 3-Methyl-2-oxobutanoic acid + Acetyl-CoA => alpha-Isopropylmalate. alpha-Isopropylmalate + CoA <=> Acetyl-CoA + 3-Methyl-2-oxobutanoic acid + H2O (R01213, EC 2.3.3.13). Catalysed by 2-isopropylmalate synthase: B6K69_14200.
Step 2: alpha-Isopropylmalate <=> (2R,3S)-3-Isopropylmalate. alpha-Isopropylmalate <=> 2-Isopropylmaleate + H2O (R03968, EC 4.2.1.33). Catalysed by 3-isopropylmalate/(R)-2-methylmalate dehydratase large subunit: B6K69_11535; 3-isopropylmalate/(R)-2-methylmalate dehydratase small subunit: B6K69_11545. Then: (2R,3S)-3-Isopropylmalate <=> 2-Isopropylmaleate + H2O (R04001, EC 4.2.1.33). Catalysed by 3-isopropylmalate/(R)-2-methylmalate dehydratase large subunit: B6K69_11535; 3-isopropylmalate/(R)-2-methylmalate dehydratase small subunit: B6K69_11545.
Step 3: (2R,3S)-3-Isopropylmalate => 4-Methyl-2-oxopentanoate. (2R,3S)-3-Isopropylmalate + NAD+ <=> (2S)-2-Isopropyl-3-oxosuccinate + NADH + H+ (R04426, EC 1.1.1.85). Catalysed by 3-isopropylmalate dehydrogenase: B6K69_11560. Then: 4-Methyl-2-oxopentanoate + CO2 <=> (2S)-2-Isopropyl-3-oxosuccinate (R01652). Non-enzymatic.

Isoleucine biosynthesis, pyruvate => 2-oxobutanoate (module M00535, partly present):
Step 1: Pyruvate => (R)-2-Methylmalate. Reaction R07399. No gene is listed for this step.
Step 2: (R)-2-Methylmalate => 2-Methylmaleate. (R)-2-Methylmalate <=> 2-Methylmaleate + H2O (R03896, EC 4.2.1.35). Catalysed by 3-isopropylmalate/(R)-2-methylmalate dehydratase large subunit: B6K69_11535; 3-isopropylmalate/(R)-2-methylmalate dehydratase small subunit: B6K69_11545.
Step 3: 2-Methylmaleate => D-erythro-3-Methylmalate. 2-Methylmaleate + H2O <=> D-erythro-3-Methylmalate (R03898, EC 4.2.1.35). Catalysed by 3-isopropylmalate/(R)-2-methylmalate dehydratase large subunit: B6K69_11535; 3-isopropylmalate/(R)-2-methylmalate dehydratase small subunit: B6K69_11545.
Step 4: D-erythro-3-Methylmalate => 2-Oxobutanoate. 2-Oxobutanoate + CO2 + NADH + H+ <=> D-erythro-3-Methylmalate + NAD+ (R00994, EC 1.1.1.85). Catalysed by 3-isopropylmalate dehydrogenase: B6K69_11560.

Further reactions:
- L-Threonine => 2-Oxobutanoate. L-Threonine <=> 2-Oxobutanoate + Ammonia (R00996, EC 4.3.1.19). Catalysed by threonine dehydratase: B6K69_10825, B6K69_14490.
- L-Leucine <=> 4-Methyl-2-oxopentanoate. L-Leucine + 2-Oxoglutarate <=> 4-Methyl-2-oxopentanoate + L-Glutamate (R01090, EC 2.6.1.42). Catalysed by branched-chain amino acid aminotransferase: B6K69_11880.

Modules complete in this genome:
- Valine/isoleucine biosynthesis, pyruvate => valine / 2-oxobutanoate => isoleucine (M00019)
- Isoleucine biosynthesis, threonine => 2-oxobutanoate => isoleucine (M00570)
- Leucine biosynthesis, 2-oxoisovalerate => 2-oxoisocaproate (M00432)
